# Arachidonic acid metabolism - Clarias gariepinus (North African catfish)
KEGG pathway cgar00590
Organism: Clarias gariepinus (North African catfish) (Eukaryotes > Animals > Fishes > Siluriformes)
Projected from a reference pathway through KEGG orthologs, so not all of it need apply to this organism.
Class: Metabolism > Lipid metabolism

Reactions:
Phosphatidylcholine <=> Arachidonate. Phosphatidylcholine + H2O <=> 1-Acyl-sn-glycero-3-phosphocholine + Arachidonate (R01317, EC 3.1.1.4). Catalysed by secretory phospholipase A2: 128505491, 128518332, 128518704, 128528841, 128530630; phospholipase B1, membrane-associated: 128535489; cytosolic phospholipase A2: pla2g4ab (128511235), pla2g4aa (128533583), 128535351, 128535716, 128535721, 128536208; calcium-independent phospholipase A2: pla2g6 (128519071).
Arachidonate => Prostaglandin G2. Arachidonate + 2 Oxygen <=> Prostaglandin G2 (R01590, EC 1.14.99.1). Catalysed by prostaglandin-endoperoxide synthase 1: ptgs1 (128509293); prostaglandin-endoperoxide synthase 2: ptgs2b (128511246), ptgs2a (128532930).
Prostaglandin G2 => Prostaglandin H2. Prostaglandin H2 + Acceptor + H2O <=> Prostaglandin G2 + Reduced acceptor (R00073, EC 1.14.99.1). Catalysed by prostaglandin-endoperoxide synthase 1: ptgs1; prostaglandin-endoperoxide synthase 2: ptgs2b, ptgs2a.
Prostaglandin F2alpha => 15-Keto-prostaglandin F2alpha. Prostaglandin F2alpha + NAD+ <=> 15-Keto-prostaglandin F2alpha + NADH + H+ (R02683, EC 1.1.1.141). Catalysed by 15-hydroxyprostaglandin dehydrogenase (NAD): zgc:56585 (128507523), hpgd (128528996).
Prostaglandin H2 <=> Prostaglandin E2 (R02265, EC 5.3.99.3). Catalysed by microsomal prostaglandin-E synthase 2: ptgesl (128530797); microsomal prostaglandin-E synthase 1: ptges (128512634); cytosolic prostaglandin-E synthase: ptges3a (128510787).
Prostaglandin E2 => (5Z,13E)-11alpha-Hydroxy-9,15-dioxoprost-5,13-dienoate. Prostaglandin E2 + NAD+ <=> (5Z,13E)-11alpha-Hydroxy-9,15-dioxoprost-5,13-dienoate + NADH + H+ (R02580, EC 1.1.1.141). Catalysed by 15-hydroxyprostaglandin dehydrogenase (NAD): zgc:56585, hpgd.
(5Z,13E)-11alpha-Hydroxy-9,15-dioxoprost-5,13-dienoate => (5Z)-11alpha-Hydroxy-9,15-dioxoprostanoate. (5Z)-11alpha-Hydroxy-9,15-dioxoprostanoate + NAD+ <=> (5Z,13E)-11alpha-Hydroxy-9,15-dioxoprost-5,13-dienoate + NADH + H+ (R04556, EC 1.3.1.48). Catalysed by prostaglandin reductase 3: 128513158; prostaglandin reductase 1: 128517028, ptgr1.2 (128527489), ptgr1.1 (128527496); prostaglandin reductase 2: ptgr2 (128535658).
(5Z,13E)-11alpha-Hydroxy-9,15-dioxoprost-5,13-dienoate => (5Z)-11alpha-Hydroxy-9,15-dioxoprostanoate. (5Z)-11alpha-Hydroxy-9,15-dioxoprostanoate + NADP+ <=> (5Z,13E)-11alpha-Hydroxy-9,15-dioxoprost-5,13-dienoate + NADPH + H+ (R04557, EC 1.3.1.48). Catalysed by prostaglandin reductase 3: 128513158; prostaglandin reductase 1: 128517028, ptgr1.2, ptgr1.1; prostaglandin reductase 2: ptgr2.
Prostaglandin E2 => Prostaglandin F2alpha. Prostaglandin F2alpha + NADP+ <=> Prostaglandin E2 + NADPH + H+ (R02581, EC 1.1.1.184, 1.1.1.189). Catalysed by carbonyl reductase 1: cbr1 (128506569), cbr1l (128507548).
Prostaglandin H2 <=> Prostaglandin D2 (R02266, EC 5.3.99.2). Catalysed by prostaglandin-H2 D-isomerase: 128511808.
Prostaglandin H2 <=> Prostaglandin I2 (R02267, EC 5.3.99.4). Catalysed by prostacyclin synthase: 128526115, ptgis (128526165).
Prostaglandin H2 <=> Thromboxane A2 (R02268, EC 5.3.99.5). Catalysed by thromboxane-A synthase: tbxas1 (128527746).
15(S)-HPETE => (15S)-15-Hydroxy-5,8,11-cis-13-trans-eicosatetraenoate. 2 Glutathione + 15(S)-HPETE <=> Glutathione disulfide + (15S)-15-Hydroxy-5,8,11-cis-13-trans-eicosatetraenoate + H2O (R07035, EC 1.11.1.12). Catalysed by phospholipid-hydroperoxide glutathione peroxidase: gpx4b (128513257).
Arachidonate => 5(S)-HPETE. Arachidonate + Oxygen <=> 5(S)-HPETE (R01595, EC 1.13.11.34). Catalysed by arachidonate 5-lipoxygenase: alox5a (128529484).
5(S)-HPETE => Leukotriene A4. 5(S)-HPETE <=> Leukotriene A4 + H2O (R03058, EC 1.13.11.34). Catalysed by arachidonate 5-lipoxygenase: alox5a.
Leukotriene A4 => Leukotriene B4. Leukotriene A4 + H2O <=> Leukotriene B4 (R03057, EC 3.3.2.6). Catalysed by leukotriene-A4 hydrolase: lta4h (128534506).
Leukotriene B4 => 12-Keto-leukotriene B4. Leukotriene B4 + NAD+ <=> 12-Keto-leukotriene B4 + H+ + NADH (R03863, EC 1.3.1.48). Catalysed by prostaglandin reductase 3: 128513158; prostaglandin reductase 1: 128517028, ptgr1.2, ptgr1.1; prostaglandin reductase 2: ptgr2.
Leukotriene B4 => 12-Keto-leukotriene B4. Leukotriene B4 + NADP+ <=> 12-Keto-leukotriene B4 + H+ + NADPH (R03864, EC 1.3.1.48). Catalysed by prostaglandin reductase 3: 128513158; prostaglandin reductase 1: 128517028, ptgr1.2, ptgr1.1; prostaglandin reductase 2: ptgr2.
Leukotriene A4 => Leukotriene C4. Leukotriene A4 + Glutathione <=> Leukotriene C4 (R03059, EC 4.4.1.20). Catalysed by leukotriene-C4 synthase: ltc4s (128531571).
Leukotriene C4 => Leukotriene D4. Leukotriene C4 + H2O <=> Leukotriene D4 + L-Glutamate (R09875, EC 3.4.19.14). Catalysed by gamma-glutamyltranspeptidase / glutathione hydrolase / leukotriene-C4 hydrolase: 128530159, ggt1b (128545756).
5(S)-HPETE => 5(S)-HETE. 2 Glutathione + 5(S)-HPETE <=> Glutathione disulfide + 5(S)-HETE + H2O (R07034, EC 1.11.1.12). Catalysed by phospholipid-hydroperoxide glutathione peroxidase: gpx4b.
Arachidonate => 12(S)-HPETE. Arachidonate + Oxygen <=> 12(S)-HPETE (R01596, EC 1.13.11.31). Catalysed by arachidonate 12-lipoxygenase: 128524921, 128528985.
12(S)-HPETE => 12(S)-HETE. 2 Glutathione + 12(S)-HPETE <=> Glutathione disulfide + 12(S)-HETE + H2O (R13043, EC 1.11.1.12). Catalysed by phospholipid-hydroperoxide glutathione peroxidase: gpx4b.
Arachidonate => 20-HETE. Arachidonate + [Reduced NADPH---hemoprotein reductase] + Oxygen <=> 20-HETE + [Oxidized NADPH---hemoprotein reductase] + H2O (R07041, EC 1.14.14.80). Catalysed by long-chain fatty acid omega-monooxygenase: cyp2u1 (128517027).
Arachidonate => 19(S)-HETE. Arachidonate + [Reduced NADPH---hemoprotein reductase] + Oxygen <=> 19(S)-HETE + [Oxidized NADPH---hemoprotein reductase] + H2O (R07046, EC 1.14.14.80). Catalysed by long-chain fatty acid omega-monooxygenase: cyp2u1.
14,15-EET => 14,15-DHET. 14,15-EET + H2O <=> 14,15-DHET (R07108, EC 3.3.2.10). Catalysed by soluble epoxide hydrolase / lipid-phosphate phosphatase: ephx2 (128536294).
11,12-EET => 11,12-DHET. 11,12-EET + H2O <=> 11,12-DHET (R07109, EC 3.3.2.10). Catalysed by soluble epoxide hydrolase / lipid-phosphate phosphatase: ephx2.
8,9-EET => 8,9-DHET. 8,9-EET + H2O <=> 8,9-DHET (R07110, EC 3.3.2.10). Catalysed by soluble epoxide hydrolase / lipid-phosphate phosphatase: ephx2.
5,6-EET => 5,6-DHET. 5,6-EET + H2O <=> 5,6-DHET (R07111, EC 3.3.2.10). Catalysed by soluble epoxide hydrolase / lipid-phosphate phosphatase: ephx2.
